Pathway: Citrate cycle (TCA cycle) - Muribaculum gordoncarteri
KEGG pathway mgod00020
Organism: Muribaculum gordoncarteri (Prokaryotes > Bacteria > Bacteroidota > Muribaculum)
Genes are placed on KEGG's reference pathway by orthology. The organism may not use every step.
Class: Metabolism > Carbohydrate metabolism

Citrate cycle, second carbon oxidation, 2-oxoglutarate => oxaloacetate (module M00011, partly present):
1) 2-Oxoglutarate + Enzyme N6-(lipoyl)lysine => [Dihydrolipoyllysine-residue succinyltransferase] S-succinyldihydrolipoyllysine. Reaction R00621 then R03316 or R01700. No gene is listed for this step.
2) [Dihydrolipoyllysine-residue succinyltransferase] S-succinyldihydrolipoyllysine <=> Succinyl-CoA + Enzyme N6-(dihydrolipoyl)lysine. Reaction R02570. No gene is listed for this step.
3) Enzyme N6-(dihydrolipoyl)lysine <=> Enzyme N6-(lipoyl)lysine. Enzyme N6-(dihydrolipoyl)lysine + NAD+ <=> Enzyme N6-(lipoyl)lysine + NADH + H+ (R07618, EC 1.8.1.4). Catalysed by dihydrolipoyl dehydrogenase: lpdA (E7746_04475).
- Alternative to steps 1-2: 2-Oxoglutarate <=> Succinyl-CoA. 2 Reduced ferredoxin + Succinyl-CoA + CO2 + 2 H+ <=> 2 Oxidized ferredoxin + 2-Oxoglutarate + CoA (R01197, EC 1.2.7.11, 1.2.7.3). Catalysed by 2-oxoglutarate/2-oxoacid ferredoxin oxidoreductase subunit alpha: vorB (E7746_11960), E7746_13775; 2-oxoglutarate/2-oxoacid ferredoxin oxidoreductase subunit beta: E7746_11965, E7746_13780; 2-oxoglutarate ferredoxin oxidoreductase subunit delta: E7746_11955; 2-oxoglutarate ferredoxin oxidoreductase subunit gamma: E7746_11970.
4) Succinyl-CoA <=> Succinate. Reaction R00405 or R00432 or R00727 or R10343. No gene is listed for this step.
5) Succinate <=> Fumarate. Quinone + Succinate <=> Hydroquinone + Fumarate (R02164, EC 1.3.5.1). Catalysed by succinate dehydrogenase flavoprotein subunit: E7746_10655; succinate dehydrogenase iron-sulfur subunit: E7746_10650; succinate dehydrogenase cytochrome b subunit: E7746_10660.
6) Fumarate <=> (S)-Malate. (S)-Malate <=> Fumarate + H2O (R01082, EC 4.2.1.2). Catalysed by fumarate hydratase, class I: E7746_10345.
7) (S)-Malate <=> Oxaloacetate. (S)-Malate + NAD+ <=> Oxaloacetate + NADH + H+ (R00342, EC 1.1.1.37). Catalysed by malate dehydrogenase: E7746_01530, E7746_12460.

Further reactions:
- Pyruvate <=> Acetyl-CoA. 2 Reduced ferredoxin + Acetyl-CoA + CO2 + 2 H+ <=> 2 Oxidized ferredoxin + Pyruvate + CoA (R01196, EC 1.2.7.1, 1.2.7.11). Catalysed by 2-oxoglutarate/2-oxoacid ferredoxin oxidoreductase subunit alpha: vorB, E7746_13775; 2-oxoglutarate/2-oxoacid ferredoxin oxidoreductase subunit beta: E7746_11965, E7746_13780; pyruvate-ferredoxin/flavodoxin oxidoreductase: nifJ (E7746_10835).
- Oxaloacetate => Phosphoenolpyruvate. ATP + Oxaloacetate <=> ADP + Phosphoenolpyruvate + CO2 (R00341, EC 4.1.1.49). Catalysed by phosphoenolpyruvate carboxykinase (ATP): pckA (E7746_00120), pckA (E7746_14405).
- Pyruvate => Oxaloacetate. ATP + Pyruvate + HCO3- <=> ADP + Orthophosphate + Oxaloacetate (R00344, EC 6.4.1.1). Catalysed by pyruvate carboxylase subunit B: E7746_10420.

Modules complete in this genome:
- Gluconeogenesis, oxaloacetate => fructose-6P (M00003)
- Pyruvate oxidation, pyruvate => acetyl-CoA (M00307)
